Organism: Caloramator proteoclasticus DSM 10124. Proteins placed by automatic annotation (unreviewed entries).

Sub-pathway: L-threonine from L-aspartate
Step 1 of 5: aspartate kinase (EC 2.7.2.4). Genes: SAMN02746091_00180 (A0A1M4SNI3), SAMN02746091_02178 (A0A1M5AEV8)
  L-aspartate + ATP = 4-phospho-L-aspartate + ADP [RHEA:23776]
Step 2 of 5: aspartate-semialdehyde dehydrogenase (EC 1.2.1.11). Genes: asd (SAMN02746091_01828, A0A1M4Z5A0)
  L-aspartate 4-semialdehyde + phosphate + NADP(+) = 4-phospho-L-aspartate + NADPH + H(+) [RHEA:24284]

Pathway: L-threonine biosynthesis (amino-acid biosynthesis) in Caloramator proteoclasticus DSM 10124.
